L-phenylalanine biosynthesis in Humibacillus xanthopallidus

Class: Amino-acid biosynthesis. Proteins placed by automatic annotation (unreviewed entries).

Sub-pathway: phenylpyruvate from prephenate
Step 1 of 1: prephenate dehydratase (EC 4.2.1.51). Genes: pheA (FBY41_1288, A0A543I2T5)
  prephenate + H(+) = 3-phenylpyruvate + CO2 + H2O [RHEA:21648]
